# beta-Alanine metabolism - Desulfarculus baarsii
KEGG pathway dbr00410
Organism: Desulfarculus baarsii (Prokaryotes > Bacteria > Thermodesulfobacteriota > Desulfarculus)
Projected from a reference pathway through KEGG orthologs, so not all of it need apply to this organism.
Class: Metabolism > Metabolism of other amino acids

## Reactions
  Propenoyl-CoA <=> 3-Hydroxypropionyl-CoA. 3-Hydroxypropionyl-CoA <=> Propenoyl-CoA + H2O (R03045, EC 4.2.1.17). Catalysed by 3-hydroxyacyl-CoA dehydrogenase / enoyl-CoA hydratase / 3-hydroxybutyryl-CoA epimerase: Deba_0086, Deba_0032.
  beta-Alanine => Pantothenate. ATP + (R)-Pantoate + beta-Alanine <=> AMP + Diphosphate + Pantothenate (R02473, EC 6.3.2.1). Catalysed by pantoate--beta-alanine ligase: Deba_0939.
  L-Aspartate => beta-Alanine. L-Aspartate <=> beta-Alanine + CO2 (R00489, EC 4.1.1.11). Catalysed by aspartate 1-decarboxylase: Deba_0938.
  3-Aminopropanal => beta-Alanine. 3-Aminopropanal + NAD+ + H2O <=> beta-Alanine + NADH + H+ (R00904, EC 1.2.1.3). Catalysed by aldehyde dehydrogenase (NAD+): Deba_1258.
  4-Aminobutyraldehyde => 4-Aminobutanoate. 4-Aminobutyraldehyde + NAD+ + H2O <=> 4-Aminobutanoate + NADH + H+ (R02549, EC 1.2.1.3). Catalysed by aldehyde dehydrogenase (NAD+): Deba_1258.
